71388.4 (emmamglass/ProbioticsAndWomensHealth): Glycerophospholipid metabolism
Organism: Vibrio halioticoli
14 reactions and 18 genes.
The model file names no subsystems; reactions are grouped by the subsystem or pathway that their identifiers have in BiGG, VMH, KEGG or MetaCyc, so a group may be only a fragment of its pathway.
The model names genes by KEGG entries, such as vbr:A6E01_09700. These are probably homologs, not this organism's own genes.

reaction | equation | compartment | EC | gene rule | PMID
CTP:phosphatidate cytidyltransferase | CTP + 1,2-diacyl-sn-glycerol 3-phosphate <-> CDP-diacylglycerol + PPi | cytosol | 2.7.7.41 | vbr:A6E01_09700 | -
CDPdiacylglycerol:sn-glycerol-3-phosphate 3-phosphatidyltransferase | Glycerol-3-phosphate + CDP-diacylglycerol <-> CMP + H+ + Phosphatidylglycerophosphate | cytosol | 2.7.8.5 | vbr:A6E01_05795 or vfi:VF_A0094 | -
Phosphatidylglycerophosphate phosphohydrolase | Phosphatidylglycerophosphate + H2O <-> Phosphate + Phosphatidylglycerol | cytosol | 3.1.3.27 | vbr:A6E01_16335 or vbr:A6E01_09865 | -
cardiolipin synthase | 2 Phosphatidylglycerol <-> Glycerol + Cardiolipin | cytosol | 2.7.8.- | xph:XppCFBP6546_13635 or cex:CSE_09400 or vbr:A6E01_05545 | -
Phsophatidyl-L-serine carboxy-lyase | ps_BS + H+ <-> Phosphatidylethanolamine + CO2 | cytosol | 4.1.1.65 | lst:LSS_02669 or tpar:AV541_04870 or vbr:A6E01_11965 or lbl:LBL_1850 | -
L-2-Lysophosphatidylethanolamine aldehydohydrolase | L-1-Lysophosphatidylethanolamine + H2O <-> Carboxylic acid + H+ + Glycerophosphoethanolamine | cytosol | 3.1.1.5 | dal:Dalk_2094 | -
1-Acyl-sn-glycero-3-phosphoethanolamine aldehydohydrolase | L-2-Lysophosphatidylethanolamine + H2O <-> Carboxylic acid + H+ + Glycerophosphoethanolamine | cytosol | 3.1.1.5 | dal:Dalk_2094 | -
2-Lysophosphatidylcholine Acylhydrolase | 2-Lysolecithin + H2O <-> Carboxylic acid + H+ + Glycerophosphocholine | cytosol | 3.1.1.5 | dal:Dalk_2094 | -
Sn-Glycero-3-Phosphocholine Glycerophosphohydrolase | Glycerophosphocholine + H2O -> Choline + H+ + Glycerol-3-phosphate | cytosol | 3.1.4.2, 3.1.4.46 | vow:A9237_23600 or vbr:A6E01_11990 or gho:AL542_17295 | -
RXN-6841 | FAD + Glycerol-3-phosphate <-> FADH2 + Glycerone-phosphate | cytosol | 1.1.5.3, 1.1.99.5 | vbr:A6E01_14400 | -
1.1.1.8-RXN | NAD + Glycerol-3-phosphate <-> NADH + H+ + Glycerone-phosphate | cytosol | 1.1.1.8, 1.1.1.94 | vbr:A6E01_12075 | -
Glycerol-3-Phosphate Dehydrogenase (Nad(P)+)-(Nadp) | NADP + Glycerol-3-phosphate <-> NADPH + H+ + Glycerone-phosphate | cytosol | 1.1.1.94 | vbr:A6E01_12075 | -
2-Acyl-sn-glycero-3-phosphocholine acylhydrolase | 3-Lysolecithin + H2O <-> H+ + Glycerophosphocholine + Fatty acid | cytosol | 3.1.1.5 | dal:Dalk_2094 | -
Glycerophosphodiester phosphodiesterase (Glycerophosphoethanolamine) | Glycerophosphoethanolamine + H2O -> Aminoethanol + H+ + Glycerol-3-phosphate | cytosol | 3.1.4.2, 3.1.4.46 | vow:A9237_23600 or vbr:A6E01_11990 or gho:AL542_17295 | -

Genes: xph:XppCFBP6546_13635, cex:CSE_09400, vbr:A6E01_05545, vbr:A6E01_09700, vbr:A6E01_14400, lst:LSS_02669, tpar:AV541_04870, vbr:A6E01_11965, lbl:LBL_1850, vow:A9237_23600, vbr:A6E01_11990, gho:AL542_17295, vbr:A6E01_16335, vbr:A6E01_09865, vbr:A6E01_05795, vfi:VF_A0094, vbr:A6E01_12075, dal:Dalk_2094